A KEGG organism pathway
Organism: Pipistrellus kuhlii (Kuhl's pipistrelle) (Eukaryotes > Animals > Mammals > Chiroptera) (part 2 of 2)
The steps and any description are KEGG's general ones. This genome's genes are matched to them by orthology.

Genes
CTBP2 (118719598): C-terminal-binding protein 2 isoform X1 [K04496; EC 1.1.1.428]
CREBBP (118703341): CREB-binding protein isoform X1 [K04498; EC 2.3.1.48]
EP300 (118728280): histone acetyltransferase p300 isoform X1 [K04498; EC 2.3.1.48]
SMAD2 (118707412): mothers against decapentaplegic homolog 2 isoform X1 [K04500]
SMAD4 (118707871): mothers against decapentaplegic homolog 4 [K04501]
CCND1 (118712764): G1/S-specific cyclin-D1 isoform X1 [K04503]
PPARD (118705082): peroxisome proliferator-activated receptor delta [K04504]
118703292: transforming protein RhoA-like [K04513]
118715172: transforming protein RhoA-like isoform X1 [K04513]
RHOA (118715673): transforming protein RhoA [K04513]
ROCK1 (118707729): rho-associated protein kinase 1 isoform X1 [K04514; EC 2.7.11.39]
CAMK2A (118711092): calcium\/calmodulin-dependent protein kinase type II subunit alpha isoform X1 [K04515; EC 2.7.11.17]
CAMK2B (118717988): calcium\/calmodulin-dependent protein kinase type II subunit beta isoform X1 [K04515; EC 2.7.11.17]
CAMK2G (118718859): calcium\/calmodulin-dependent protein kinase type II subunit gamma isoform X1 [K04515; EC 2.7.11.17]
CAMK2D (118725898): calcium\/calmodulin-dependent protein kinase type II subunit delta isoform X1 [K04515; EC 2.7.11.17]
GNB1 (118732025): guanine nucleotide-binding protein G(I)/G(S)/G(T) subunit beta-1 [K04536]
GNB2 (118703924): guanine nucleotide-binding protein G(I)/G(S)/G(T) subunit beta-2 [K04537]
GNB5 (118721115): guanine nucleotide-binding protein subunit beta-5 [K04539]
GNG3 (118707250): guanine nucleotide-binding protein G(I)/G(S)/G(O) subunit gamma-3 [K04540]
GNG4 (118727686): guanine nucleotide-binding protein G(I)/G(S)/G(O) subunit gamma-4 [K04541]
GNG5 (118722349): guanine nucleotide-binding protein G(I)/G(S)/G(O) subunit gamma-5 [K04542]
118724108: guanine nucleotide-binding protein G(I)/G(S)/G(O) subunit gamma-5 [K04542]
GNG7 (118731325): guanine nucleotide-binding protein G(I)/G(S)/G(O) subunit gamma-7 [K04543]
GNG8 (118706795): guanine nucleotide-binding protein G(I)/G(S)/G(O) subunit gamma-8 [K04544]
GNG10 (118716178): guanine nucleotide-binding protein G(I)/G(S)/G(O) subunit gamma-10 [K04545]
118719014: guanine nucleotide-binding protein G(I)/G(S)/G(O) subunit gamma-11-like [K04546]
GNG13 (118731532): guanine nucleotide-binding protein G(I)/G(S)/G(O) subunit gamma-13 [K04547]
BCL2L1 (118707390): bcl-2-like protein 1 isoform X1 [K04570]
GNAI1 (118714364): guanine nucleotide-binding protein G(i) subunit alpha-1 isoform X1 [K04630]
GNAI2 (118715646): guanine nucleotide-binding protein G(i) subunit alpha-2 [K04630]
GNAI3 (118727148): guanine nucleotide-binding protein G(i) subunit alpha [K04630]
118708733: guanine nucleotide-binding protein G(s) subunit alpha [K04632]
118708738: guanine nucleotide-binding protein G(s) subunit alpha [K04632]
GNAQ (118716462): guanine nucleotide-binding protein G(q) subunit alpha [K04634]
GNA11 (118731318): guanine nucleotide-binding protein subunit alpha-11 [K04635]
GNA13 (118726223): guanine nucleotide-binding protein subunit alpha-13 [K04639]
BMP4 (118718012): bone morphogenetic protein 4 [K04662]
TGFBR1 (118716264): TGF-beta receptor type-1 isoform X1 [K04674; EC 2.7.11.30]
SP1 (118728518): transcription factor Sp1 [K04684]
CDKN2B (118716636): cyclin-dependent kinase 4 inhibitor B [K04685]
118716727: LOW QUALITY PROTEIN: tumor suppressor ARF-like [K04685]
IFNG (118729249): interferon gamma [K04687]
RPS6KB2 (118706947): ribosomal protein S6 kinase beta-2 isoform X1 [K04688; EC 2.7.11.1]
RPS6KB1 (118726541): ribosomal protein S6 kinase beta-1 isoform X1 [K04688; EC 2.7.11.1]
STAT3 (118726602): signal transducer and activator of transcription 3 isoform X1 [K04692]
PIM1 (118705184): serine\/threonine-protein kinase pim-1 [K04702; EC 2.7.11.1]
CBL (118710572): E3 ubiquitin-protein ligase CBL isoform X1 [K04707; EC 2.3.2.27]
XIAP (118722006): E3 ubiquitin-protein ligase XIAP [K04725; EC 2.3.2.27]
BID (118728790): BH3-interacting domain death agonist isoform X1 [K04726]
NFKBIA (118726764): NF-kappa-B inhibitor alpha [K04734]
RELA (118706879): transcription factor p65 isoform X1 [K04735]
CSF2RB (118728851): cytokine receptor common subunit beta [K04738]
IL6R (118721708): interleukin 6 receptor [K05055]
IL6ST (118702983): interleukin 6 signal transducer [K05060]
CSF3R (118724313): granulocyte colony-stimulating factor receptor [K05061]
IL12RB1 (118726119): interleukin 12 receptor beta-1 [K05063]
IL12RB2 (118724520): interleukin 12 receptor beta-2 [K05064]
IL23R (118723450): interleukin 23 receptor [K05065]
IL5RA (118715772): interleukin 5 receptor alpha [K05067]
IL2RA (118732022): interleukin 2 receptor alpha [K05068]
IL2RB (118730561): interleukin-2 receptor subunit beta [K05069]
IL2RG (118704153): interleukin 2 receptor gamma [K05070]
METTL8 (118709172): interleukin 2 receptor gamma [K05070]
IL4R (118731638): interleukin 4 receptor [K05071]
118731640: interleukin 4 receptor [K05071]
IL7R (118703714): interleukin 7 receptor [K05072]
IL15RA (118732034): interleukin 15 receptor alpha [K05074]
IL13RA1 (118722072): interleukin 13 receptor alpha-1 [K05076]
EPOR (118731271): erythropoietin receptor [K05079]
ERBB2 (118702172): receptor tyrosine-protein kinase erbB-2 isoform X1 [K05083; EC 2.7.10.1]
IGF1R (118704316): insulin-like growth factor 1 receptor [K05087; EC 2.7.10.1]
PDGFRB (118711223): platelet-derived growth factor receptor beta [K05089; EC 2.7.10.1]
CSF1R (118711224): macrophage colony-stimulating factor 1 receptor isoform X1 [K05090; EC 2.7.10.1]
KIT (118706624): mast\/stem cell growth factor receptor Kit isoform X1 [K05091; EC 2.7.10.1]
FLT3 (118730455): receptor-type tyrosine-protein kinase FLT3 isoform X1 [K05092; EC 2.7.10.1]
FGFR2 (118710524): fibroblast growth factor receptor 2 isoform X1 [K05093; EC 2.7.10.1]
FGFR3 (118707163): fibroblast growth factor receptor 3 isoform X1 [K05094; EC 2.7.10.1]
FGFR4 (118711485): LOW QUALITY PROTEIN: fibroblast growth factor receptor 4 [K05095; EC 2.7.10.1]
118729632: LOW QUALITY PROTEIN: fibroblast growth factor receptor 4-like [K05095; EC 2.7.10.1]
FLT4 (118725927): vascular endothelial growth factor receptor 3 isoform X1 [K05097; EC 2.7.10.1]
MET (118711705): hepatocyte growth factor receptor isoform X1 [K05099; EC 2.7.10.1]
ALK (118717153): ALK tyrosine kinase receptor [K05119; EC 2.7.10.1]
RET (118719059): proto-oncogene tyrosine-protein kinase receptor Ret isoform X1 [K05126; EC 2.7.10.1]
IFNAR1 (118716063): interferon alpha/beta receptor 1 [K05130]
IFNAR2 (118716053): interferon alpha/beta receptor 2 [K05131]
IFNGR1 (118705949): interferon gamma receptor 1 isoform X1 [K05132]
IFNGR2 (118716064): interferon gamma receptor 2 [K05133]
IL6 (118714203): interleukin-6 [K05405]
IL12A (118722291): interleukin-12 subunit alpha [K05406]
IL12B (118710699): interleukin-12 subunit beta [K05425]
IL23A (118729132): interleukin 23 subunit alpha [K05426]
IL5 (118711588): interleukin 5 [K05428]
IL2 (118711847): interleukin 2 [K05429]
IL4 (118711589): interleukin 4 [K05430]
IL7 (118718444): interleukin 7 [K05431]
IL15 (118710802): interleukin 15 [K05433]
IL13 (118711270): interleukin 13 [K05435]
EPO (118703925): erythropoietin [K05437]
VEGFA (118706007): vascular endothelial growth factor A [K05448]
VEGFD (118719787): vascular endothelial growth factor C/D [K05449]
VEGFC (118730322): vascular endothelial growth factor C/D [K05449]
FLT3LG (118712207): fms-related tyrosine kinase 3 ligand [K05454]
IGF1 (118729152): insulin-like growth factor I isoform X1 [K05459]
HGF (118714360): hepatocyte growth factor isoform X1 [K05460]
KITLG (118728920): KIT ligand [K05461]
LAMC1 (118721093): laminin, gamma 1 [K05635]
LAMB1 (118714424): laminin, beta 1 [K05636]
LAMA2 (118705213): laminin, alpha 1/2 [K05637]
LAMA1 (118708087): laminin, alpha 1/2 [K05637]
NFE2L2 (118709719): nuclear factor erythroid 2-related factor 2 isoform X1 [K05638]
CDH1 (118720916): cadherin-1 isoform X1 [K05689]
CTNNA1 (118711669): catenin alpha-1 isoform X1 [K05691]
CTNNA2 (118717594): catenin alpha-2 isoform X1 [K05691]
CTNNA3 (118719189): catenin alpha-3 [K05691]
FN1 (118709040): fibronectin 1 [K05717]
ITGB1 (118727948): integrin beta-1 isoform X1 [K05719]
PTK2 (118718637): focal adhesion kinase 1 isoform X1 [K05725; EC 2.7.10.2]
PLCB3 (118707269): 1-phosphatidylinositol 4,5-bisphosphate phosphodiesterase beta-3 isoform X1 [K05858; EC 3.1.4.11]
PLCB4 (118707553): 1-phosphatidylinositol 4,5-bisphosphate phosphodiesterase beta-4 isoform X1 [K05858; EC 3.1.4.11]
PLCB1 (118708478): 1-phosphatidylinositol 4,5-bisphosphate phosphodiesterase beta-1 isoform X1 [K05858; EC 3.1.4.11]
PLCB2 (118723641): 1-phosphatidylinositol 4,5-bisphosphate phosphodiesterase beta-2 isoform X1 [K05858; EC 3.1.4.11]
PLCG2 (118720533): 1-phosphatidylinositol 4,5-bisphosphate phosphodiesterase gamma-2 isoform X1 [K05859; EC 3.1.4.11]
DLL3 (118702220): delta [K06051]
DLL1 (118712102): delta [K06051]
DLL4 (118723305): delta [K06051]
JAG1 (118707676): jagged-1 [K06052]
HES1 (118723388): transcription factor HES-1 [K06054]
HES5 (118731937): transcription factor HES-5 [K06055]
HDAC2 (118705602): histone deacetylase 2 isoform X1 [K06067; EC 3.5.1.98]
HDAC1 (118723755): histone deacetylase 1 isoform X1 [K06067; EC 3.5.1.98]
PTCH1 (118732205): patched 1 [K06225]
SMO (118712625): smoothened [K06226]
SUFU (118718913): suppressor of fused [K06229]
GLI3 (118714454): transcriptional activator GLI3 isoform X1 [K06230]
HHIP (118711397): hedgehog interacting protein [K06231]
COL4A3 (118709234): collagen type IV alpha [K06237]
COL4A4 (118709759): collagen type IV alpha [K06237]
COL4A1 (118730881): collagen type IV alpha [K06237]
COL4A2 (118730882): collagen type IV alpha [K06237]
COL4A6 (118731836): collagen type IV alpha [K06237]
COL4A5 (118731853): collagen type IV alpha [K06237]
LAMA3 (118707715): laminin, alpha 3/5 [K06240]
LAMA5 (118708628): laminin, alpha 3/5 [K06240]
LAMA4 (118705417): laminin, alpha 4 [K06241]
LAMB2 (118715677): laminin, beta 2 [K06243]
LAMB3 (118721330): laminin, beta 3 [K06244]
LAMB4 (118714423): laminin, beta 4 [K06245]
LAMC2 (118721246): laminin, gamma 2 [K06246]
LAMC3 (118708878): laminin, gamma 3 [K06247]
ITGA2B (118726634): integrin alpha 2B [K06476]
ITGA2 (118702990): integrin alpha-2 [K06481]
ITGA3 (118726393): integrin alpha 3 [K06482]
ITGA6 (118709357): integrin alpha 6 [K06485]
ITGAV (118718755): integrin alpha-V [K06487]
RB1 (118728588): retinoblastoma-associated protein isoform X1 [K06618]
ABL1 (118706629): tyrosine-protein kinase ABL1 isoform X1 [K06619; EC 2.7.10.2]
E2F3 (118724618): transcription factor E2F3 isoform X1 [K06620]
CDKN1B (118729119): cyclin-dependent kinase inhibitor 1B isoform X1 [K06624]
CDKN1A (118705573): cyclin-dependent kinase inhibitor 1 [K06625]
CCNE1 (118716047): G1/S-specific cyclin-E1 [K06626]
CCNE2 (118718119): G1/S-specific cyclin-E2 isoform X1 [K06626]
CCNA2 (118725924): cyclin-A2 isoform X1 [K06627]
CCNA1 (118728720): cyclin-A1 [K06627]
MDM2 (118729242): E3 ubiquitin-protein ligase Mdm2 isoform X1 [K06643; EC 2.3.2.27]
DCC (118707861): deleted in colorectal carcinoma [K06765]
FOXO1 (118730644): forkhead box protein O1 [K07201]
MTOR (118732041): serine/threonine-protein kinase mTOR isoform X1 [K07203; EC 2.7.11.1]
IKBKB (118728482): inhibitor of nuclear factor kappa-B kinase subunit beta isoform X1 [K07209; EC 2.7.11.10]
IKBKG (118706407): NF-kappa-B essential modulator isoform X1 [K07210]
SLC2A1 (118723256): solute carrier family 2, facilitated glucose transporter member 1 isoform X1 [K07299]
ARHGEF12 (118714815): Rho guanine nucleotide exchange factor 12 [K07532]
GNB3 (118730180): guanine nucleotide-binding protein G(I)/G(S)/G(T) subunit beta-3 [K07825]
GNG2 (118718236): guanine nucleotide-binding protein G(I)/G(S)/G(O) subunit gamma-2 [K07826]
KRAS (118730853): GTPase KRas isoform X1 [K07827]
NRAS (118727253): GTPase NRas [K07828]
RALA (118714448): Ras-related protein Ral-A [K07834]
RALB (118709567): Ras-related protein Ral-B [K07835]
118718517: Ras-related protein Ral-B [K07835]
RAC2 (118730331): ras-related C3 botulinum toxin substrate 2 [K07860]
RAC3 (118704565): ras-related C3 botulinum toxin substrate 3 [K07861]
RASSF5 (118721097): Ras association domain-containing protein 5 [K08015]
ADCY1 (118720332): adenylate cyclase type 1 [K08041; EC 4.6.1.1]
ADCY2 (118703044): adenylate cyclase type 2 isoform X1 [K08042; EC 4.6.1.1]
ADCY3 (118717241): adenylate cyclase type 3 isoform X1 [K08043; EC 4.6.1.1]
ADCY4 (118725960): adenylate cyclase type 4 isoform X1 [K08044; EC 4.6.1.1]
ADCY5 (118722731): adenylate cyclase type 5 [K08045; EC 4.6.1.1]
ADCY6 (118730217): adenylate cyclase type 6 [K08046; EC 4.6.1.1]
ADCY7 (118720641): adenylate cyclase type 7 [K08047; EC 4.6.1.1]
ADCY8 (118718663): adenylate cyclase type 8 isoform X1 [K08048; EC 4.6.1.1]
ADCY9 (118703343): adenylate cyclase type 9 [K08049; EC 4.6.1.1]
HIF1A (118717072): hypoxia-inducible factor 1-alpha [K08268]
RUNX1 (118714829): runt-related transcription factor 1 isoform X1 [K08367]
LPAR5 (118729272): lysophosphatidic acid receptor 5 [K08390]
RXRA (118707032): retinoic acid receptor RXR-alpha [K08524]
RXRB (118705657): retinoic acid receptor RXR-beta isoform X1 [K08525]
RXRG (118721741): retinoic acid receptor RXR-gamma [K08526]
RARA (118732278): retinoic acid receptor alpha isoform X1 [K08527]
RARB (118715411): retinoic acid receptor beta isoform X1 [K08528]
PPARG (118715228): peroxisome proliferator-activated receptor gamma isoform X1 [K08530]
ESR1 (118705569): estrogen receptor [K08550]
ESR2 (118716877): estrogen receptor beta [K08551]
AR (118704719): androgen receptor isoform X1 [K08557]
BIRC5 (118704572): baculoviral IAP repeat-containing protein 5 [K08731]
118713057: baculoviral IAP repeat-containing protein 5-like [K08731]
RALGDS (118708879): ral guanine nucleotide dissociation stimulator [K08732]
APPL1 (118715098): DCC-interacting protein 13 alpha [K08733]
MLH1 (118715474): DNA mismatch repair protein Mlh1 isoform X1 [K08734]
MSH2 (118717337): DNA mismatch repair protein MSH2 [K08735]
MSH3 (118702800): DNA mismatch repair protein MSH3 [K08736]
MSH6 (118717341): DNA mismatch repair protein MSH6 [K08737]
118717745: cytochrome c-like [K08738]
118727795: cytochrome c [K08738]
RALBP1 (118708185): RalA-binding protein 1 [K08773]
TGFA (118717499): protransforming growth factor alpha [K08774]
BRCA2 (118728968): breast cancer type 2 susceptibility protein [K08775]
DAPK1 (118716420): death-associated protein kinase 1 [K08803; EC 2.7.11.1]
DAPK2 (118719710): death-associated protein kinase 2 isoform X1 [K08803; EC 2.7.11.1]
DAPK3 (118731346): death-associated protein kinase 3 [K08803; EC 2.7.11.1]
118710392: serine\/threonine-protein kinase pim-2-like [K08806; EC 2.7.11.1]
PIM2 (118731778): serine\/threonine-protein kinase pim-2 isoform X1 [K08806; EC 2.7.11.1]
ARAF (118731760): serine/threonine-protein kinase A-Raf [K08845; EC 2.7.11.1]
BCR (118710429): breakpoint cluster region protein isoform X1 [K08878; EC 2.7.11.1]
CEBPA (118720508): CCAAT/enhancer-binding protein alpha [K09055]
HEY2 (118705899): hairy/enhancer-of-split related with YRPW motif protein 2 isoform X1 [K09091]
HEY1 (118718452): hairy/enhancer-of-split related with YRPW motif protein 1 [K09091]
HEYL (118724053): hairy/enhancer-of-split related with YRPW motif-like protein [K09091]
EPAS1 (118717320): endothelial PAS domain-containing protein 1 isoform X1 [K09095]
ARNT (118727470): aryl hydrocarbon receptor nuclear translocator isoform X1 [K09097]
NCOA1 (118717240): nuclear receptor coactivator 1 isoform X1 [K09101; EC 2.3.1.48]
CCDC6 (118719226): coiled-coil domain-containing protein 6 [K09288]
NCOA4 (118732176): nuclear receptor coactivator 4 [K09289]
TPM3 (118721123): tropomyosin alpha-3 chain isoform X1 [K09290]
TPR (118721734): nucleoprotein TPR isoform X1 [K09291]
TFG (118724371): protein TFG [K09292]
PAX8 (118717643): paired box protein Pax-8 [K09293]
NKX3-1 (118726038): homeobox protein Nkx-3.1 [K09348]
E2F2 (118722322): transcription factor E2F2 isoform X1 [K09389]
SPI1 (118712855): transcription factor PU.1 isoform X1 [K09438]
MITF (118715010): microphthalmia-associated transcription factor isoform X1 [K09455]
HSP90B1 (118728357): heat shock protein 90kDa beta [K09487]
EGLN2 (118702276): prolyl hydroxylase EGLN2 isoform X1 [K09592; EC 1.14.11.29]
EGLN1 (118718018): egl nine homolog 1 isoform X1 [K09592; EC 1.14.11.29]
EGLN3 (118726548): prolyl hydroxylase EGLN3 [K09592; EC 1.14.11.29]
AGT (118718026): angiotensinogen [K09821]
TRAF4 (118702605): TNF receptor-associated factor 4 [K09848]
TRAF5 (118721522): TNF receptor-associated factor 5 isoform X1 [K09849]
RASSF1 (118715644): Ras association domain-containing protein 1 [K09850]
CXCL8 (118709059): interleukin-8 [K10030]
CXCL12 (118732152): C-X-C motif chemokine 12 [K10031]
RUNX1T1 (118718683): protein CBFA2T1 isoform X1 [K10053]
PML (118728971): protein PML isoform X1 [K10054; EC 2.3.2.-]
ZBTB16 (118713363): zinc finger and BTB domain-containing protein 16 isoform X1 [K10055]
JUP (118726294): junction plakoglobin isoform X1 [K10056]
PMAIP1 (118708068): phorbol-12-myristate-13-acetate-induced protein 1 [K10131]
BBC3 (118706786): Bcl-2-binding component 3 [K10132]
DDB2 (118713534): DNA damage-binding protein 2 isoform X1 [K10140]
CCND2 (118728810): G1/S-specific cyclin-D2 [K10151]
CCND3 (118705228): G1/S-specific cyclin-D3 isoform X1 [K10152]
KEAP1 (118731201): kelch-like ECH-associated protein 1 isoform X1 [K10456]
ZBTB17 (118723679): zinc finger and BTB domain-containing protein 17 isoform X1 [K10500]
PTCH2 (118723724): patched 2 [K11101]
TERT (118703495): telomerase reverse transcriptase isoform X1 [K11126; EC 2.7.7.49]
JAK1 (118724308): tyrosine-protein kinase JAK1 isoform X1 [K11217; EC 2.7.10.2]
JAK3 (118725867): tyrosine-protein kinase JAK3 [K11218; EC 2.7.10.2]
STAT1 (118709492): signal transducer and activator of transcription 1-alpha/beta isoform X1 [K11220]
STAT2 (118729130): signal transducer and activator of transcription 2 isoform X1 [K11221]
STAT4 (118709760): signal transducer and activator of transcription 4 isoform X1 [K11222]
118726601: signal transducer and activator of transcription 5A isoform X1 [K11223]
118726604: signal transducer and activator of transcription 5B isoform X1 [K11224]
STAT6 (118728907): signal transducer and activator of transcription 6 isoform X1 [K11225]
NCOA3 (118708362): nuclear receptor coactivator 3 isoform X1 [K11256; EC 2.3.1.48]
PTGS2 (118721470): prostaglandin G/H synthase 2 [K11987; EC 1.14.99.1]
SHH (118712271): sonic hedgehog protein [K11988]
ARHGEF1 (118702293): Rho guanine nucleotide exchange factor 1 [K12330]
ARHGEF11 (118721275): Rho guanine nucleotide exchange factor 11 [K12331]
RASGRP2 (118714968): RAS guanyl-releasing protein 2 [K12361]
RASGRP3 (118717122): RAS guanyl-releasing protein 3 [K12362]
RASGRP4 (118702398): RAS guanyl-releasing protein 4 [K12363]
NOS2 (118702516): nitric oxide synthase, inducible [K13241; EC 1.14.13.39]
TGFB1 (118702316): transforming growth factor beta-1 proprotein isoform X1 [K13375]
TGFB2 (118727653): transforming growth factor beta-2 proprotein isoform X1 [K13376]
118715108: transforming growth factor beta-3 proprotein [K13377]
118715117: transforming growth factor beta-3 proprotein-like [K13377]
IGF2 (118713981): insulin-like growth factor 2 [K13769]
BAK1 (118705679): bcl-2 homologous antagonist/killer [K14021]
EML4 (118717282): echinoderm microtubule-associated protein-like 4 isoform X1 [K15420]
ARNT2 (118718760): aryl hydrocarbon receptor nuclear translocator 2 [K15589]
BIRC2 (118712461): baculoviral IAP repeat-containing protein 2 isoform X1 [K16060]
BCL2L11 (118717677): bcl-2-like protein 11 isoform X1 [K16341]
EDN1 (118723875): endothelin-1 [K16366]
GLI1 (118730256): zinc finger protein GLI1 isoform X1 [K16797]
GLI2 (118709125): zinc finger protein GLI2 [K16798]
VEGFB (118707274): vascular endothelial growth factor B [K16858]
PGF (118715262): placenta growth factor [K16859]
PDGFB (118730335): platelet-derived growth factor subunit B isoform X1 [K17386]
ROCK2 (118717047): rho-associated protein kinase 2 isoform X1 [K17388; EC 2.7.11.39]
E2F1 (118707945): transcription factor E2F1 [K17454]
FGF1 (118711036): fibroblast growth factor 1 [K18496]
FGF2 (118711281): LOW QUALITY PROTEIN: fibroblast growth factor 2 [K18497]
KIF7 (118706340): LOW QUALITY PROTEIN: kinesin-like protein KIF7 [K18806]
PLEKHG5 (118732078): pleckstrin homology domain-containing family G member 5 [K19464]
PRKCB (118731558): protein kinase C beta type isoform X1 [K19662; EC 2.7.11.13]
PRKCG (118719731): protein kinase C gamma type [K19663; EC 2.7.11.13]
NOTCH2 (118727126): Notch 2 [K20994]
NOTCH3 (118706541): Notch 3 [K20995]
118705118: Notch 4 [K20996]
BMP2 (118707552): bone morphogenetic protein 2 [K21283]
JAG2 (118714861): jagged-2 [K21635]
TXNRD3 (118708303): thioredoxin reductase 3 isoform X1 [K22182; EC 1.8.1.9]
TXNRD2 (118725397): thioredoxin reductase 2, mitochondrial [K22182; EC 1.8.1.9]
TXNRD1 (118728331): LOW QUALITY PROTEIN: thioredoxin reductase 1, cytoplasmic [K22182; EC 1.8.1.9]
FGF23 (118729553): fibroblast growth factor 23 [K22428]
FGF21 (118712172): fibroblast growth factor 21 [K22429]
FGF19 (118712851): fibroblast growth factor 19 [K22603]
SMAD3 (118718916): mothers against decapentaplegic homolog 3 isoform X1 [K23605]
GSTP1 (118706960): glutathione S-transferase P isoform X1 [K23790; EC 2.5.1.18]

This pathway is Pathways in cancer - Pipistrellus kuhlii (Kuhl's pipistrelle).
KEGG pathway pkl05200
